One subsystem of AGORA2 Kytococcus sedentarius 262 KSED, a genome-scale metabolic model of Kytococcus sedentarius 262 KSED, version 2.01: 3 reactions and 2 genes.
Reactions are grouped by the subsystem they have in other AGORA2 strains.

1. Dimethylallyltranstransferase, EC 2.5.1.1
   Dimethylallyl diphosphate + Isopentenyl diphosphate → Geranyl diphosphate + Diphosphate  (cytoplasm)
   Genes: unknown gene and Kytococcus_sedentarius_262_KSED__.RAST.CDS.452 and unknown genes

2. Geranyltranstransferase, EC 2.5.1.10
   Geranyl diphosphate + Isopentenyl diphosphate → Farnesyl diphosphate + Diphosphate  (cytoplasm)
   Genes: Kytococcus_sedentarius_262_KSED__.RAST.CDS.674 or (Kytococcus_sedentarius_262_KSED__.RAST.CDS.452 and unknown genes

3. Farnesyltranstransferase, EC 2.5.1.29
   Farnesyl diphosphate + Isopentenyl diphosphate → 2-trans,6-trans,10-trans-geranylgeranyl diphosphate(3-) + Diphosphate  (cytoplasm)
   Genes: Kytococcus_sedentarius_262_KSED__.RAST.CDS.674 or Kytococcus_sedentarius_262_KSED__.RAST.CDS.452

Subsystem: Cholesterol metabolism